A KEGG organism pathway
Organism: Mycolicibacillus parakoreensis (Prokaryotes > Bacteria > Actinomycetota > Mycolicibacillus)
Projected from a reference pathway through KEGG orthologs, so not all of it need apply to this organism.
Only part of this genome's gene assignments is listed here.

[Reaction sequence 1 (genes listed for only part of it)]
(1) Sulfate <=> Adenylyl sulfate. ATP + Sulfate <=> Diphosphate + Adenylyl sulfate (R00529, EC 2.7.7.4). Catalysed by bifunctional enzyme CysN/CysC: cysC (MIU77_04970); sulfate adenylyltransferase subunit 2: cysD (MIU77_04965).
(2) Adenylyl sulfate => 3'-Phosphoadenylyl sulfate. ATP + Adenylyl sulfate <=> ADP + 3'-Phosphoadenylyl sulfate (R00509, EC 2.7.1.25). Catalysed by bifunctional enzyme CysN/CysC: cysC.
(3) 3'-Phosphoadenylyl sulfate => Sulfite. Reaction R02021.
(4) Sulfite <=> Hydrogen sulfide. Reaction R00858 or R00859.

[Further reactions]
O-Acetyl-L-serine + Hydrogen sulfide => L-Cysteine. O-Acetyl-L-serine + Hydrogen sulfide <=> L-Cysteine + Acetate (R00897, EC 2.5.1.47). Catalysed by cysteine synthase: MIU77_01535.
3'-Phosphoadenylyl sulfate => Adenylyl sulfate. 3'-Phosphoadenylyl sulfate + H2O <=> Adenylyl sulfate + Orthophosphate (R00508, EC 3.1.3.7). Catalysed by 3'(2'), 5'-bisphosphate nucleotidase: MIU77_07470; bifunctional oligoribonuclease and PAP phosphatase NrnA: MIU77_12135.
O-Succinyl-L-homoserine + Hydrogen sulfide => Succinate + L-Homocysteine. O-Succinyl-L-homoserine + Hydrogen sulfide <=> L-Homocysteine + Succinate (R01288, EC 2.5.1.48, 2.5.1.-). Catalysed by cystathionine gamma-synthase: MIU77_04100; O-succinylhomoserine sulfhydrylase: MIU77_16895.
Thiosulfate => Sulfite. Thiosulfate + Cyanide ion <=> Sulfite + Thiocyanate (R01931, EC 2.8.1.1). Catalysed by thiosulfate/3-mercaptopyruvate sulfurtransferase: MIU77_02860, MIU77_05335, MIU77_14145.
L-Homoserine => O-Succinyl-L-homoserine. Succinyl-CoA + L-Homoserine <=> CoA + O-Succinyl-L-homoserine (R01777, EC 2.3.1.46). Catalysed by homoserine O-acetyltransferase/O-succinyltransferase: MIU77_14460.

[Other genes on the map]
cysT (MIU77_06080): sulfate/thiosulfate transport system permease protein [K02046]
cysW (MIU77_06085): sulfate/thiosulfate transport system permease protein [K02047]

This pathway is Sulfur metabolism - Mycolicibacillus parakoreensis.
KEGG pathway mpak00920
Class: Metabolism > Energy metabolism

[Modules complete in this genome]
Assimilatory sulfate reduction, sulfate => H2S (M00176)
